One subsystem of EMBL GEMs Nitratireductor aquibiodomus NL21 JCM 21793, a genome-scale metabolic model of Nitratireductor aquibiodomus NL21 JCM 21793: 5 reactions and 5 genes.
The model file names no subsystems; reactions are grouped by the subsystem or pathway that their identifiers have in BiGG, VMH, KEGG or MetaCyc, so a group may be only a fragment of its pathway.

reaction | equation | compartment | EC | gene rule | PMID
Methylglyoxal synthase | Dihydroxyacetone phosphate => Methylglyoxal + Phosphate | cytosol | 4.2.3.3 | none (spontaneous) | -
Aldose reductase (methylglyoxal) | H+ + Methylglyoxal + NADPH => Acetol + NADP+ | cytosol | 1.1.1.- | WP_025031508.1 or WP_025031578.1 | -
D-Lactaldehyde:NAD+ 1-oxidoreductase | H+ + Methylglyoxal + NADH => D-Lactaldehyde + NAD+ | cytosol | 1.1.1.79 | - | -
Lactoylglutathione lyase | Reduced glutathione + Methylglyoxal => (R)-S-Lactoylglutathione | cytosol | 4.4.1.5 | WP_007007034.1 | -
Hydroxyacylglutathione hydrolase | H2O + (R)-S-Lactoylglutathione => Reduced glutathione + H+ + D-Lactate | cytosol | 3.1.2.6 | WP_007010440.1 or WP_025030924.1 | -

Subsystem: Methylglyoxal Metabolism